Pathway: Fructose and mannose metabolism - Fusobacterium animalis 7_1
KEGG pathway fne00051
Organism: Fusobacterium animalis 7_1 (Prokaryotes > Bacteria > Fusobacteriota > Fusobacterium)
Projected from a reference pathway through KEGG orthologs, so not all of it need apply to this organism.
Class: Metabolism > Carbohydrate metabolism

Reactions
- D-Fructose 6-phosphate => D-Fructose 1,6-bisphosphate. ATP + D-Fructose 6-phosphate <=> ADP + D-Fructose 1,6-bisphosphate (R00756, EC 2.7.1.11). Catalysed by 6-phosphofructokinase 1: FSDG_01784.
- D-Fructose 1,6-bisphosphate => D-Fructose 6-phosphate. D-Fructose 1,6-bisphosphate + H2O <=> D-Fructose 6-phosphate + Orthophosphate (R00762, EC 3.1.3.11). Catalysed by fructose-1,6-bisphosphatase II: FSDG_00606; fructose-1,6-bisphosphatase III: FSDG_00404.
- D-Fructose 1,6-bisphosphate <=> D-Glyceraldehyde 3-phosphate. D-Fructose 1,6-bisphosphate <=> Glycerone phosphate + D-Glyceraldehyde 3-phosphate (R01068, EC 4.1.2.13). Catalysed by fructose-bisphosphate aldolase, class I: FSDG_00042.
- D-Glyceraldehyde 3-phosphate <=> Glycerone phosphate (R01015, EC 5.3.1.1). Catalysed by triosephosphate isomerase (TIM): FSDG_01353.
- D-Fructose 1-phosphate <=> Glycerone phosphate + D-Glyceraldehyde (R02568, EC 4.1.2.13). Catalysed by fructose-bisphosphate aldolase, class I: FSDG_00042.
- D-Fructose 1-phosphate => D-Fructose 1,6-bisphosphate. ATP + D-Fructose 1-phosphate <=> ADP + D-Fructose 1,6-bisphosphate (R13203, EC 2.7.1.56). Catalysed by 1-phosphofructokinase: FSDG_01231.
- D-Fructose => D-Fructose 1-phosphate. Protein N(pi)-phospho-L-histidine + D-Fructose <=> Protein histidine + D-Fructose 1-phosphate (R03232, EC 2.7.1.202). Catalysed by fructose PTS system EIIBC or EIIC component: FSDG_01232.
- D-Allose 6-phosphate <=> D-Allulose 6-phosphate (R09030, EC 5.3.1.6). Catalysed by ribose 5-phosphate isomerase B: FSDG_01957.
